Menaquinone biosynthesis in Micromonospora craniellae

Class: Quinol/quinone metabolism. Proteins placed by automatic annotation (unreviewed entries).

Sub-pathway: menaquinol from 1,4-dihydroxy-2-naphthoate
Step 2 of 2: demethylmenaquinone methyltransferase (EC 2.1.1.163). Genes: menG (D0Q02_20525, A0A372FVP9)
  a 2-demethylmenaquinol + S-adenosyl-L-methionine = a menaquinol + S-adenosyl-L-homocysteine + H(+) [RHEA:42640]

Not placed at a step:
Member: futalosine hydrolase (EC 3.2.2.26). Genes: mqnB (D0Q02_24200, A0A372FTX3)
  futalosine + H2O = dehypoxanthine futalosine + hypoxanthine [RHEA:25904]
Member: aminodeoxyfutalosine synthase (EC 2.5.1.120). Genes: mqnE (D0Q02_18645, A0A372FWX9)
  3-[(1-carboxyvinyl)-oxy]benzoate + S-adenosyl-L-methionine + H2O = 6-amino-6-deoxyfutalosine + hydrogencarbonate + L-methionine + H(+) [RHEA:33075]
Member: cyclic dehypoxanthinyl futalosine synthase (EC 1.21.98.1). Genes: mqnC (D0Q02_20515, A0A372FW55)
  dehypoxanthine futalosine + S-adenosyl-L-methionine = cyclic dehypoxanthinylfutalosinate + 5'-deoxyadenosine + L-methionine + H(+) [RHEA:33083]
Member: 5,8-dihydroxy-2-naphthoate synthase (EC 4.1.99.29). Genes: mqnD (D0Q02_24210, A0A372FTK3)
  cyclic dehypoxanthinylfutalosinate = 1,4-dihydroxy-6-naphthoate + dihydroxyacetone [RHEA:33087]
Member: chorismate dehydratase (EC 4.2.1.151). Genes: mqnA (D0Q02_20450, A0A372FVW8)
  chorismate = 3-[(1-carboxyvinyl)-oxy]benzoate + H2O [RHEA:40051]
